A KEGG organism pathway
Organism: Corynebacterium wankanglinii (Prokaryotes > Bacteria > Actinomycetota > Corynebacterium)
The steps and any description are KEGG's general ones. This genome's genes are matched to them by orthology.

## Reaction sequence 1 (genes listed for only part of it)
Step 1: D-Fructose 6-phosphate => D-Glucosamine 6-phosphate. L-Glutamine + D-Fructose 6-phosphate <=> L-Glutamate + D-Glucosamine 6-phosphate (R00768, EC 2.6.1.16). Catalysed by glutamine---fructose-6-phosphate transaminase (isomerizing): glmS (IA203_02390).
Step 2: D-Glucosamine 6-phosphate <=> alpha-D-Glucosamine 1-phosphate. Reaction R02060. No gene is listed for this step.
Step 3: alpha-D-Glucosamine 1-phosphate => N-Acetyl-alpha-D-glucosamine 1-phosphate. Acetyl-CoA + alpha-D-Glucosamine 1-phosphate <=> CoA + N-Acetyl-alpha-D-glucosamine 1-phosphate (R05332, EC 2.3.1.157). Catalysed by bifunctional UDP-N-acetylglucosamine pyrophosphorylase / glucosamine-1-phosphate N-acetyltransferase: glmU (IA203_04355).
Step 4: N-Acetyl-alpha-D-glucosamine 1-phosphate => UDP-N-acetyl-alpha-D-glucosamine. UTP + N-Acetyl-alpha-D-glucosamine 1-phosphate <=> Diphosphate + UDP-N-acetyl-alpha-D-glucosamine (R00416, EC 2.7.7.23). Catalysed by bifunctional UDP-N-acetylglucosamine pyrophosphorylase / glucosamine-1-phosphate N-acetyltransferase: glmU.
Step 5: UDP-N-acetyl-alpha-D-glucosamine => UDP-N-acetyl-3-(1-carboxyvinyl)-D-glucosamine. Reaction R00660. No gene is listed for this step.
Step 6: UDP-N-acetyl-3-(1-carboxyvinyl)-D-glucosamine => UDP-N-acetylmuramate. UDP-N-acetylmuramate + NAD+ <=> UDP-N-acetyl-3-(1-carboxyvinyl)-D-glucosamine + NADH + H+ (R03191, EC 1.3.1.98). Catalysed by UDP-N-acetylmuramate dehydrogenase: IA203_01755. Alternatively: UDP-N-acetylmuramate + NADP+ <=> UDP-N-acetyl-3-(1-carboxyvinyl)-D-glucosamine + NADPH + H+ (R03192, EC 1.3.1.98). Catalysed by UDP-N-acetylmuramate dehydrogenase: IA203_01755.

## Reaction sequence 2 (genes listed for only part of it)
Step 1: D-Fructose 6-phosphate <=> D-Mannose 6-phosphate. D-Mannose 6-phosphate <=> D-Fructose 6-phosphate (R00772, EC 5.3.1.8). Catalysed by mannose-6-phosphate isomerase: manA (IA203_03140).
Step 2: D-Mannose 6-phosphate <=> D-Mannose 1-phosphate (R01818, EC 5.4.2.8). Catalysed by phosphomannomutase: IA203_03130.
Step 3: D-Mannose 1-phosphate <=> GDP-mannose. Reaction R00885. No gene is listed for this step.

## Further reactions
* alpha-D-Glucose => alpha-D-Glucose 6-phosphate. ATP + alpha-D-Glucose <=> ADP + alpha-D-Glucose 6-phosphate (R01786, EC 2.7.1.2). Catalysed by glucokinase: IA203_08310.
* alpha-D-Glucose => alpha-D-Glucose 6-phosphate. Polyphosphate + alpha-D-Glucose <=> Polyphosphate + alpha-D-Glucose 6-phosphate (R02189, EC 2.7.1.63). Catalysed by polyphosphate glucokinase: IA203_07305.
* alpha-D-Galactose 1-phosphate <=> UDP-alpha-D-galactose. UDP-glucose + alpha-D-Galactose 1-phosphate <=> D-Glucose 1-phosphate + UDP-alpha-D-galactose (R00955, EC 2.7.7.12). Catalysed by UDPglucose--hexose-1-phosphate uridylyltransferase: galT (IA203_03645).
* UDP-glucose <=> UDP-alpha-D-galactose (R00291, EC 5.1.3.2). Catalysed by UDP-glucose 4-epimerase: IA203_01955, galE (IA203_07355), IA203_08755.
* D-Glucosamine 6-phosphate => D-Fructose 6-phosphate. D-Glucosamine 6-phosphate + H2O <=> D-Fructose 6-phosphate + Ammonia (R00765, EC 3.5.99.6). Catalysed by glucosamine-6-phosphate deaminase: nagB (IA203_07420).
* alpha-D-Glucose 6-phosphate <=> beta-D-Fructose 6-phosphate (R02740, EC 5.3.1.9). Catalysed by glucose-6-phosphate isomerase: pgi (IA203_03875).
* alpha-D-Glucose 6-phosphate <=> D-Fructose 6-phosphate (R13199, EC 5.3.1.9). Catalysed by glucose-6-phosphate isomerase: pgi.
* D-Glucose 1-phosphate <=> ADP-glucose. ATP + D-Glucose 1-phosphate <=> Diphosphate + ADP-glucose (R00948, EC 2.7.7.27). Catalysed by glucose-1-phosphate adenylyltransferase: glgC (IA203_05075).
* UDP-glucose => UDP-6-sulfoquinovose. UDP-glucose + Sulfite <=> UDP-6-sulfoquinovose + H2O (R05775, EC 3.13.1.1). Catalysed by UDP-sulfoquinovose synthase: IA203_04210.
* D-Fructose => D-Fructose 6-phosphate. ATP + D-Fructose <=> ADP + D-Fructose 6-phosphate (R00760, EC 2.7.1.4). Catalysed by fructokinase: IA203_02395.

The pathway described above: Amino sugar and nucleotide sugar metabolism - Corynebacterium wankanglinii
KEGG pathway cwk00520
Class: Metabolism > Glycan biosynthesis and metabolism
